# Pyrimidine metabolism - Veillonella orientalis
KEGG pathway vor00240
Organism: Veillonella orientalis (Prokaryotes > Bacteria > other Bacillota > Veillonella)
Genes are placed on KEGG's reference pathway by orthology. The organism may not use every step.
Class: Metabolism > Nucleotide metabolism

[Pyrimidine deoxyribonucleotide biosynthesis, UDP => dTTP (module M00938, complete in this genome)]
(1) UDP => dUDP. dUDP + Thioredoxin disulfide + H2O <=> Thioredoxin + UDP (R02018, EC 1.17.4.1). Catalysed by ribonucleoside-diphosphate reductase alpha chain: nrdE (VEIS_16190); ribonucleoside-diphosphate reductase beta chain: nrdF (VEIS_16200).
(2) dUDP <=> dUTP. ATP + dUDP <=> ADP + dUTP (R02331, EC 2.7.4.6). Catalysed by nucleoside-diphosphate kinase: VEIS_06510.
(3) dUTP => dUMP. dUTP + H2O <=> dUMP + Diphosphate (R02100, EC 3.6.1.23). Catalysed by dUTP diphosphatase: dut (VEIS_05220).
(4) dUMP => dTMP. dUMP + 5,10-Methylenetetrahydrofolate <=> Dihydrofolate + dTMP (R02101, EC 2.1.1.45). Catalysed by thymidylate synthase: thyA (VEIS_13690).
(5) dTMP => dTDP. ATP + dTMP <=> ADP + dTDP (R02094, EC 2.7.4.9). Catalysed by dTMP kinase: VEIS_12120.
(6) dTDP <=> dTTP. ATP + dTDP <=> ADP + dTTP (R02093, EC 2.7.4.6). Catalysed by nucleoside-diphosphate kinase: VEIS_06510.

[Pyrimidine ribonucleotide biosynthesis, UMP => UDP/UTP,CDP/CTP (module M00052, complete in this genome)]
(1) UMP <=> UDP. ATP + UMP <=> ADP + UDP (R00158, EC 2.7.4.22). Catalysed by uridylate kinase: pyrH (VEIS_06070).
(2) UDP <=> UTP. ATP + UDP <=> ADP + UTP (R00156, EC 2.7.4.6). Catalysed by nucleoside-diphosphate kinase: VEIS_06510.
(3) UTP => CTP. ATP + UTP + Ammonia <=> ADP + Orthophosphate + CTP (R00571, EC 6.3.4.2). Catalysed by CTP synthase: pyrG (VEIS_15700). Alternatively: ATP + UTP + L-Glutamine + H2O <=> ADP + Orthophosphate + CTP + L-Glutamate (R00573, EC 6.3.4.2). Catalysed by CTP synthase: pyrG.
(4) CTP <=> CDP. ATP + CDP <=> ADP + CTP (R00570, EC 2.7.4.6). Catalysed by nucleoside-diphosphate kinase: VEIS_06510.

[Deoxyribonucleotide biosynthesis, ADP/GDP/CDP/UDP => dATP/dGTP/dCTP/dUTP (module M00053, complete in this genome)]
(1) ADP => dADP. dADP + Thioredoxin disulfide + H2O <=> Thioredoxin + ADP (R02017, EC 1.17.4.1). Catalysed by ribonucleoside-diphosphate reductase alpha chain: nrdE; ribonucleoside-diphosphate reductase beta chain: nrdF.
(2) dADP => dATP. ATP + dADP <=> ADP + dATP (R01137, EC 2.7.4.6). Catalysed by nucleoside-diphosphate kinase: VEIS_06510.
(3) New starting compound: GDP => dGDP. dGDP + Thioredoxin disulfide + H2O <=> GDP + Thioredoxin (R02019, EC 1.17.4.1). Catalysed by ribonucleoside-diphosphate reductase alpha chain: nrdE; ribonucleoside-diphosphate reductase beta chain: nrdF.
(4) dGDP => dGTP. ATP + dGDP <=> ADP + dGTP (R01857, EC 2.7.4.6). Catalysed by nucleoside-diphosphate kinase: VEIS_06510.
(5) New starting compound: CDP => dCDP. dCDP + Thioredoxin disulfide + H2O <=> Thioredoxin + CDP (R02024, EC 1.17.4.1). Catalysed by ribonucleoside-diphosphate reductase alpha chain: nrdE; ribonucleoside-diphosphate reductase beta chain: nrdF.
(6) dCDP <=> dCTP. ATP + dCDP <=> ADP + dCTP (R02326, EC 2.7.4.6). Catalysed by nucleoside-diphosphate kinase: VEIS_06510.
(7) New starting compound: UDP => dUDP. Reaction R02018 (nrdE, nrdF), as in step 1 of module M00938.
(8) dUDP <=> dUTP. Reaction R02331 (VEIS_06510), as in step 2 of module M00938.

[De novo pyrimidine biosynthesis, glutamine (+ PRPP) => UMP (module M00051, partly present)]
(1) L-Glutamine => Carbamoyl phosphate. 2 ATP + L-Glutamine + HCO3- + H2O <=> 2 ADP + Orthophosphate + L-Glutamate + Carbamoyl phosphate (R00575, EC 6.3.5.5). Catalysed by carbamoyl-phosphate synthase large subunit: carB (VEIS_12580); carbamoyl-phosphate synthase small subunit: carA (VEIS_12590).
(2) Carbamoyl phosphate => N-Carbamoyl-L-aspartate. Carbamoyl phosphate + L-Aspartate <=> Orthophosphate + N-Carbamoyl-L-aspartate (R01397, EC 2.1.3.2). Catalysed by aspartate carbamoyltransferase catalytic subunit: pyrB (VEIS_12610).
(3) N-Carbamoyl-L-aspartate <=> (S)-Dihydroorotate. (S)-Dihydroorotate + H2O <=> N-Carbamoyl-L-aspartate (R01993, EC 3.5.2.3). Catalysed by dihydroorotase: pyrC (VEIS_12600).
(4) (S)-Dihydroorotate <=> Orotate. (S)-Dihydroorotate + NAD+ <=> Orotate + H+ + NADH (R01869, EC 1.3.1.14). Catalysed by dihydroorotate dehydrogenase electron transfer subunit: pyrK (VEIS_12570); dihydroorotate dehydrogenase (NAD+) catalytic subunit: pyrD (VEIS_12560).
(5) Orotate + 5-Phospho-alpha-D-ribose 1-diphosphate <=> Orotidine 5'-phosphate. Orotidine 5'-phosphate + Diphosphate <=> Orotate + 5-Phospho-alpha-D-ribose 1-diphosphate (R01870, EC 2.4.2.10). Catalysed by orotate phosphoribosyltransferase: VEIS_03900.
(6) Orotidine 5'-phosphate => UMP. Orotidine 5'-phosphate <=> UMP + CO2 (R00965, EC 4.1.1.23). Catalysed by orotidine-5'-phosphate decarboxylase: pyrF (VEIS_03910).

[Further reactions]
  5,6-Dihydrouracil <=> 3-Ureidopropionate. 5,6-Dihydrouracil + H2O <=> 3-Ureidopropionate (R02269, EC 3.5.2.2). Catalysed by dihydropyrimidinase: VEIS_10260.
  (R)-5,6-Dihydrothymine <=> (R)-3-Ureidoisobutyrate. (R)-5,6-Dihydrothymine + H2O <=> (R)-3-Ureidoisobutyrate (R03055, EC 3.5.2.2). Catalysed by dihydropyrimidinase: VEIS_10260.
  3-Oxopropanoate => 3-Hydroxypropanoate. 3-Hydroxypropanoate + NADP+ <=> 3-Oxopropanoate + NADPH + H+ (R09289, EC 1.1.1.-). Catalysed by 3-hydroxy acid dehydrogenase / malonic semialdehyde reductase: VEIS_00640.
  Uracil => UMP. UMP + Diphosphate <=> Uracil + 5-Phospho-alpha-D-ribose 1-diphosphate (R00966, EC 2.4.2.9). Catalysed by uracil phosphoribosyltransferase: VEIS_08450; pyrimidine operon attenuation protein / uracil phosphoribosyltransferase: pyrR (VEIS_09930).
  UMP => Uridine. UMP + H2O <=> Uridine + Orthophosphate (R00963, EC 3.1.3.5). Catalysed by 5'/3'-nucleotidase: surE (VEIS_07970).
  Uridine <=> Uracil. Uridine + Orthophosphate <=> Uracil + alpha-D-Ribose 1-phosphate (R01876, EC 2.4.2.2). Catalysed by pyrimidine-nucleoside phosphorylase: pdp (VEIS_03940).
  dUMP => dUDP. ATP + dUMP <=> ADP + dUDP (R02098, EC 2.7.4.9). Catalysed by dTMP kinase: VEIS_12120.
  dUMP => Deoxyuridine. dUMP + H2O <=> Deoxyuridine + Orthophosphate (R02102, EC 3.1.3.5, 3.1.3.89). Catalysed by 5'/3'-nucleotidase: surE; 5'-deoxynucleotidase: yfbR (VEIS_02650).
  Deoxyuridine <=> Uracil. Deoxyuridine + Orthophosphate <=> Uracil + 2-Deoxy-D-ribose 1-phosphate (R02484, EC 2.4.2.2). Catalysed by pyrimidine-nucleoside phosphorylase: pdp.
  dTMP => Thymidine. dTMP + H2O <=> Thymidine + Orthophosphate (R01569, EC 3.1.3.5, 3.1.3.89). Catalysed by 5'/3'-nucleotidase: surE; 5'-deoxynucleotidase: yfbR.
  Thymidine <=> Thymine + 2-Deoxy-D-ribose 1-phosphate. Thymidine + Orthophosphate <=> Thymine + 2-Deoxy-D-ribose 1-phosphate (R01570, EC 2.4.2.2). Catalysed by pyrimidine-nucleoside phosphorylase: pdp.
  dTTP => dTMP. dTTP + H2O <=> dTMP + Diphosphate (R11323, EC 3.6.1.-). Catalysed by nucleoside triphosphate pyrophosphatase: maf (VEIS_09880).
  UTP => UMP. UTP + H2O <=> UMP + Diphosphate (R00662, EC 3.6.1.-). Catalysed by nucleoside triphosphate pyrophosphatase: maf.
  UTP => dUTP. UTP + Formate <=> dUTP + CO2 + H2O (R11635, EC 1.1.98.6). Catalysed by ribonucleoside-triphosphate reductase (formate): VEIS_11370.
  CTP => CMP. CTP + H2O <=> CMP + Diphosphate (R00515, EC 3.6.1.-). Catalysed by nucleoside triphosphate pyrophosphatase: maf.
  Cytosine <=> Cytidine. Cytidine + Orthophosphate <=> Cytosine + alpha-D-Ribose 1-phosphate (R02296, EC 2.4.2.2). Catalysed by pyrimidine-nucleoside phosphorylase: pdp.
  CMP => Cytidine. CMP + H2O <=> Cytidine + Orthophosphate (R00511, EC 3.1.3.5). Catalysed by 5'/3'-nucleotidase: surE.
  CMP <=> CDP. ATP + CMP <=> ADP + CDP (R00512, EC 2.7.4.25). Catalysed by CMP/dCMP kinase: VEIS_05780.
  dCMP => dUMP. dCMP + H2O <=> dUMP + Ammonia (R01663, EC 3.5.4.12). Catalysed by dCMP deaminase: VEIS_07130.
  dCMP => Deoxycytidine. dCMP + H2O <=> Deoxycytidine + Orthophosphate (R01664, EC 3.1.3.5, 3.1.3.89). Catalysed by 5'/3'-nucleotidase: surE; 5'-deoxynucleotidase: yfbR.
  dCMP <=> dCDP. ATP + dCMP <=> ADP + dCDP (R01665, EC 2.7.4.25). Catalysed by CMP/dCMP kinase: VEIS_05780.
  2'-Deoxy-5-hydroxymethylcytidine-5'-diphosphate => 2'-Deoxy-5-hydroxymethylcytidine-5'-triphosphate. 2'-Deoxy-5-hydroxymethylcytidine-5'-diphosphate + ATP <=> 2'-Deoxy-5-hydroxymethylcytidine-5'-triphosphate + ADP (R00139, EC 2.7.4.6). Catalysed by nucleoside-diphosphate kinase: VEIS_06510.
  Deoxycytidine => Deoxyuridine. Deoxycytidine + H2O <=> Deoxyuridine + Ammonia (R02485, EC 3.5.4.5). Catalysed by cytidine deaminase: cdd (VEIS_03950).
  Cytidine => Uridine. Cytidine + H2O <=> Uridine + Ammonia (R01878, EC 3.5.4.5). Catalysed by cytidine deaminase: cdd.
  CTP => dCTP. CTP + Formate <=> dCTP + CO2 + H2O (R11636, EC 1.1.98.6). Catalysed by ribonucleoside-triphosphate reductase (formate): VEIS_11370.
  3'-UMP => Uridine. 3'-UMP + H2O <=> Uridine + Orthophosphate (R01877, EC 3.1.3.6). Catalysed by 5'/3'-nucleotidase: surE.
  3'-CMP => Cytidine. 3'-CMP + H2O <=> Cytidine + Orthophosphate (R02370, EC 3.1.3.6). Catalysed by 5'/3'-nucleotidase: surE.

[Modules complete in this genome]
  Pyrimidine ribonucleotide biosynthesis, UMP => UDP/UTP,CDP/CTP (M00052)
  Deoxyribonucleotide biosynthesis, ADP/GDP/CDP/UDP => dATP/dGTP/dCTP/dUTP (M00053)
  Pyrimidine deoxyribonucleotide biosynthesis, UDP => dTTP (M00938)
